Fatty acid activation in Desulfocarbo indianensis SCBM
Subsystem of EMBL GEMs Desulfocarbo indianensis SCBM, a genome-scale metabolic model of Desulfocarbo indianensis SCBM. It holds 3 reactions and 3 genes.
The model file names no subsystems; reactions are grouped by the subsystem or pathway that their identifiers have in BiGG, VMH, KEGG or MetaCyc, so a group may be only a fragment of its pathway.

- ATP + CoA + Hexadecanoate (n-C16:0) => AMP + Palmitoyl-CoA (n-C16:0CoA) + Diphosphate in the cytosol. Fatty acid  CoA ligase  hexadecanoate (EC 6.2.1.3), encoded by WP_049673791.1 or WP_049674079.1 or WP_049676836.1.
- ATP + CoA + Hexadecenoate (n-C16:1) => AMP + Hexadecenoyl-CoA (n-C16:1CoA) + Diphosphate in the cytosol. Fatty acid  CoA ligase  hexadecenoate, encoded by WP_049673791.1 or WP_049674079.1 or WP_049676836.1.
- ATP + CoA + Octadecenoate (n-C18:1) => AMP + Octadecenoyl-CoA (n-C18:1CoA) + Diphosphate in the cytosol. Fatty acid  CoA ligase  octadecenoate, encoded by WP_049673791.1 or WP_049674079.1 or WP_049676836.1.

Genes: WP_049673791.1, WP_049674079.1, WP_049676836.1